Na+-translocating Fd:NADH oxidoreductase in Lawsonibacter asaccharolyticus OA10

Genome GCF_022453915.1 (Clostridia); 6 of 6 orthologous groups present.

- RnfA, Na+-translocating ferredoxin:NAD+ oxidoreductase RNF, RnfA subunit (COG4657; EC 7.2.1.2): L9O85_RS06705 (WP_050624684.1, 207 aa), L9O85_RS11870 (WP_050623602.1, 194 aa)
  2 reduced [2Fe-2S]-[ferredoxin] + Na(+)(in) + NAD(+) + H(+) = 2 oxidized [2Fe-2S]-[ferredoxin] + Na(+)(out) + NADH
- RnfB, Na+-translocating ferredoxin:NAD+ oxidoreductase RNF, RnfB subunit (COG2878; EC 7.2.1.2): L9O85_RS06710 (WP_050624685.1, 283 aa)
  2 reduced [2Fe-2S]-[ferredoxin] + Na(+)(in) + NAD(+) + H(+) = 2 oxidized [2Fe-2S]-[ferredoxin] + Na(+)(out) + NADH
- RnfC, Na+-translocating ferredoxin:NAD+ oxidoreductase  RNF, RnfC subunit (COG4656; EC 7.2.1.2): L9O85_RS06685 (WP_108981286.1, 436 aa), L9O85_RS11860 (WP_276756702.1, 445 aa)
  2 reduced [2Fe-2S]-[ferredoxin] + Na(+)(in) + NAD(+) + H(+) = 2 oxidized [2Fe-2S]-[ferredoxin] + Na(+)(out) + NADH
- RnfD, Na+-translocating ferredoxin:NAD+ oxidoreductase  RNF, RnfD subunit (COG4658; EC 7.2.1.2): L9O85_RS06690 (WP_050624680.1, 317 aa), L9O85_RS11865 (WP_077138717.1, 547 aa)
  2 reduced [2Fe-2S]-[ferredoxin] + Na(+)(in) + NAD(+) + H(+) = 2 oxidized [2Fe-2S]-[ferredoxin] + Na(+)(out) + NADH
- RnfE, Na+-translocating ferredoxin:NAD+ oxidoreductase  RNF, RnfE subunit (COG4660; EC 7.2.1.2): L9O85_RS06700 (WP_050624683.1, 226 aa)
  2 reduced [2Fe-2S]-[ferredoxin] + Na(+)(in) + NAD(+) + H(+) = 2 oxidized [2Fe-2S]-[ferredoxin] + Na(+)(out) + NADH
- RnfG, Na+-translocating ferredoxin:NAD+ oxidoreductase RNF, RnfG subunit (COG4659; EC 7.2.1.2): L9O85_RS06695 (WP_108981285.1, 174 aa), L9O85_RS11865 (WP_077138717.1, 547 aa)
  2 reduced [2Fe-2S]-[ferredoxin] + Na(+)(in) + NAD(+) + H(+) = 2 oxidized [2Fe-2S]-[ferredoxin] + Na(+)(out) + NADH
